Organism: Spirodela polyrhiza
Source: MapMan bin assignment (MapMan store resource 545)

Genes assigned to this bin (2):
- spipo0g0103900
- spipo12g0037000

MapMan bin: RNA processing > RNA modification > tRNA maturation > tRNA methylation > tRNA guanine-methyltransferase (TRM5)
Identifier: 16.2.4.12.10
Parent bin: RNA processing > RNA modification > tRNA maturation > tRNA methylation
